A KEGG organism pathway
Organism: Leuconostoc lactis (Prokaryotes > Bacteria > Bacilli > Leuconostoc)
Derived from the reference map by orthology, which does not show that the pathway is active here.

[Reactions]
- di-trans,poly-cis-Undecaprenyl diphosphate => di-trans,poly-cis-Undecaprenyl phosphate. di-trans,poly-cis-Undecaprenyl diphosphate + H2O <=> di-trans,poly-cis-Undecaprenyl phosphate + Orthophosphate (R05627, EC 3.6.1.27). Catalysed by undecaprenyl-diphosphatase: BCR17_04420.
- D-Alanine + (DAG)1 (Glc)2 (GlcNAc)1 (Gro)2 (*)1 (P)2 => (Ala)1 (DAG)1 (Glc)2 (GlcNAc)1 (Gro)2 (*)1 (P)2. ATP + D-Alanine + G13185 <=> AMP + Diphosphate + G13186 (R12812, EC 6.1.1.13). Catalysed by D-alanine--poly(phosphoribitol) ligase subunit 1: BCR17_06425; membrane protein involved in D-alanine export: BCR17_06430; D-alanine transfer protein: BCR17_06440; D-alanine--poly(phosphoribitol) ligase subunit 2: BCR17_06435.
- D-Alanine + (DAG)1 (Gal)2 (Glc)1 (Gro)2 (*)1 (P)2 => (Ala)1 (DAG)1 (Gal)2 (Glc)1 (Gro)2 (*)1 (P)2. ATP + D-Alanine + G13192 <=> AMP + Diphosphate + G13193 (R12904, EC 6.1.1.13). Catalysed by D-alanine--poly(phosphoribitol) ligase subunit 1: BCR17_06425; membrane protein involved in D-alanine export: BCR17_06430; D-alanine transfer protein: BCR17_06440; D-alanine--poly(phosphoribitol) ligase subunit 2: BCR17_06435.
- D-Alanine + alpha-Glycosylated WTA => (Ala)1 (Glc)1 (GlcNAc)1 (Gro)2 (ManNAc)1 (*)1 (P)2 (PP-Und)1. ATP + D-Alanine + alpha-Glycosylated WTA <=> AMP + Diphosphate + G13180 (R12863, EC 6.1.1.13). Catalysed by D-alanine--poly(phosphoribitol) ligase subunit 1: BCR17_06425; membrane protein involved in D-alanine export: BCR17_06430; D-alanine transfer protein: BCR17_06440; D-alanine--poly(phosphoribitol) ligase subunit 2: BCR17_06435.
- D-Alanine + beta-Glycosylated WTA => (Ala)1 (Glc)1 (GlcNAc)1 (Gro)1 (ManNAc)1 (Rib-ol)2 (*)1 (P)3 (PP-Und)1. ATP + D-Alanine + beta-Glycosylated WTA <=> AMP + Diphosphate + G13171 (R12867, EC 6.1.1.13). Catalysed by D-alanine--poly(phosphoribitol) ligase subunit 1: BCR17_06425; membrane protein involved in D-alanine export: BCR17_06430; D-alanine transfer protein: BCR17_06440; D-alanine--poly(phosphoribitol) ligase subunit 2: BCR17_06435.
- D-Alanine + alpha-O-GlcNAcylated WTA => (Ala)1 (GlcNAc)2 (Gro)2 (ManNAc)1 (Rib-ol)1 (*)1 (P)3 (PP-Und)1. ATP + D-Alanine + alpha-O-GlcNAcylated WTA <=> AMP + Diphosphate + G13175 (R12871, EC 6.1.1.13). Catalysed by D-alanine--poly(phosphoribitol) ligase subunit 1: BCR17_06425; membrane protein involved in D-alanine export: BCR17_06430; D-alanine transfer protein: BCR17_06440; D-alanine--poly(phosphoribitol) ligase subunit 2: BCR17_06435.
- D-Alanine + beta-O-GlcNAcylated WTA => (Ala)1 (GlcNAc)2 (Gro)2 (ManNAc)1 (Rib-ol)1 (*)1 (P)3 (PP-Und)1. ATP + D-Alanine + beta-O-GlcNAcylated WTA <=> AMP + Diphosphate + G13177 (R12873, EC 6.1.1.13). Catalysed by D-alanine--poly(phosphoribitol) ligase subunit 1: BCR17_06425; membrane protein involved in D-alanine export: BCR17_06430; D-alanine transfer protein: BCR17_06440; D-alanine--poly(phosphoribitol) ligase subunit 2: BCR17_06435.
- D-Alanine + (GlcNAc)2 (Gro)2 (ManNAc)1 (Rib-ol)1 (*)1 (P)3 (PP-Und)1 => (Ala)1 (GlcNAc)2 (Gro)2 (ManNAc)1 (Rib-ol)1 (*)1 (P)3 (PP-Und)1. ATP + D-Alanine + G13178 <=> AMP + Diphosphate + G13179 (R12875, EC 6.1.1.13). Catalysed by D-alanine--poly(phosphoribitol) ligase subunit 1: BCR17_06425; membrane protein involved in D-alanine export: BCR17_06430; D-alanine transfer protein: BCR17_06440; D-alanine--poly(phosphoribitol) ligase subunit 2: BCR17_06435.
- Phosphatidylglycerol + Glc2-DAG => GroP-Glc2DAG. Phosphatidylglycerol + Glc2-DAG <=> 1,2-Diacyl-sn-glycerol + GroP-Glc2DAG (R12900, EC 2.7.8.20). Catalysed by lipoteichoic acid synthase: BCR17_02245, BCR17_04170.
- Phosphatidylglycerol + GroP-Glc2DAG => Polyglycerolphosphate lipoteichoic acid. n Phosphatidylglycerol + GroP-Glc2DAG <=> n 1,2-Diacyl-sn-glycerol + Polyglycerolphosphate lipoteichoic acid (R12901). Catalysed by lipoteichoic acid synthase: BCR17_02245, BCR17_04170.
- UDP-D-glucose + 1,2-Diacyl-sn-glycerol => alpha-Glc-DAG. UDP-D-glucose + 1,2-Diacyl-sn-glycerol <=> UDP + alpha-Glc-DAG (R12902, EC 2.4.1.337). Catalysed by 1,2-diacylglycerol 3-alpha-glucosyltransferase: BCR17_02265.
- Phosphatidylglycerol + GroP-Gal-Glc-DAG => Polyglycerolphosphate lipoteichoic acid. n Phosphatidylglycerol + GroP-Gal-Glc-DAG <=> n 1,2-Diacyl-sn-glycerol + Polyglycerolphosphate lipoteichoic acid (R12813). Catalysed by lipoteichoic acid synthase: BCR17_02245, BCR17_04170.

[Other genes on the map]
- BCR17_00240: transcriptional regulator [K01005; EC 2.7.8.-]
- BCR17_02935: transcriptional regulator [K01005; EC 2.7.8.-]
- BCR17_03155: transcriptional regulator [K01005; EC 2.7.8.-]
- BCR17_06725: transcriptional regulator [K01005; EC 2.7.8.-]

Name of this pathway: Teichoic acid biosynthesis - Leuconostoc lactis
KEGG pathway llf00552
Class: Metabolism > Glycan biosynthesis and metabolism
